Organism: Ceratophyllum demersum
Source: MapMan bin assignment (PLAZA 5.0)

Genes assigned to this bin (10):
CDE11G0937, CDE04G1628, CDE11G0729, CDE02G0410, CDE11G0316, CDE03G0026, CDE02G3504, CDE02G0837, CDE05G1119, CDE02G1982

MapMan bin: Protein homeostasis > proteolysis > serine-type peptidase activities > S16-class protease (LON)
Identifier: 19.4.2.4
Parent bin: Protein homeostasis > proteolysis > serine-type peptidase activities
